Organism: Lonicera japonica
Source: MapMan bin assignment (PLAZA 5.0)

Genes assigned to this bin (1):
- Lj8P331T26

MapMan bin: RNA biosynthesis > RNA polymerase III-dependent transcription > TFIIIe transcription factor complex > component RPC34
Identifier: 15.4.5.2
Parent bin: RNA biosynthesis > RNA polymerase III-dependent transcription > TFIIIe transcription factor complex
